Cellular respiration > oxidative phosphorylation
Malus domestica, MapMan bin assignment (PLAZA 5.0)

Identifier: 2.4
Parent bin: Cellular respiration
Child terms with annotated genes: Cellular respiration > oxidative phosphorylation > NADH dehydrogenase complex (83); Cellular respiration > oxidative phosphorylation > alternative NAD(P)H dehydrogenase activities (14); Cellular respiration > oxidative phosphorylation > cytochrome c reductase complex (26); Cellular respiration > oxidative phosphorylation > cytochrome c (9); Cellular respiration > oxidative phosphorylation > cytochrome c oxidase complex (34); Cellular respiration > oxidative phosphorylation > ATP synthase complex (26)

Cellular respiration > oxidative phosphorylation > NADH dehydrogenase complex (83):
- MD15G1061400
- MD12G1193500
- MD16G1234000
- MD07G1308200
- MD11G1276400
- MD14G1213000
- MD16G1010200
- MD15G1067900
- MD17G1215900
- MD09G1268900
- MD15G1003400
- MD08G1044100
- MD00G1117500
- MD15G1024600
- MD16G1177400
- MD17G1273300
- MD01G1052300
- MD00G1172600
- MD13G1261600
- MD10G1048000
- MD01G1235400
- MD16G1239700
- MD08G1003800
- MD16G1119100
- MD11G1166100
- MD14G1197200
- MD02G1095800
- MD08G1080900
- MD05G1026100
- MD02G1144100
- MD15G1306200
- MD07G1280400
- MD10G1225400
- MD17G1216000
- MD17G1263200
- MD01G1236000
- MD03G1287600
- MD13G1228700
- MD04G1177900
- MD01G1210300
- MD00G1058600
- MD15G1006900
- MD13G1175600
- MD07G1152300
- MD02G1279300
- MD05G1187700
- MD08G1029100
- MD01G1083600
- MD02G1187000
- MD14G1064400
- MD13G1013300
- MD15G1298100
- MD07G1000900
- MD10G1175400
- MD11G1209000
- MD10G1076300
- MD17G1267300
- MD14G1155400
- MD07G1046900
- MD15G1257700
- MD12G1064300
- MD00G1086200
- MD15G1444100
- MD06G1140000
- MD07G1047200
- MD09G1234000
- MD14G1226500
- MD10G1063100
- MD03G1192500
- MD10G1336200
- MD08G1008000
- MD13G1234900
- MD05G1066300
- MD06G1215900
- MD03G1147400
- MD08G1249300
- MD05G1243500
- MD13G1118900
- MD05G1041600
- MD16G1115300
- MD06G1226100
- MD15G1374200
- MD13G1115400

Cellular respiration > oxidative phosphorylation > alternative NAD(P)H dehydrogenase activities (14):
- MD00G1148200
- MD03G1067100
- MD03G1078200
- MD04G1081700
- MD04G1145100
- MD05G1323500
- MD05G1325700
- MD09G1096300
- MD10G1301300
- MD10G1303600
- MD11G1082900
- MD13G1231500
- MD16G1236400
- MD17G1084300

Cellular respiration > oxidative phosphorylation > cytochrome c reductase complex (26):
MD09G1002400, MD16G1141300, MD02G1068800, MD03G1047800, MD17G1057400, MD17G1006600, MD13G1094500, MD05G1023300, MD15G1359000, MD07G1234900, MD08G1223400, MD17G1181200, MD14G1022700, MD16G1126500, MD12G1036000, MD09G1064100, MD01G1169000, MD03G1050700, MD07G1149900, MD16G1095600, MD09G1200100, MD09G1015600, MD15G1119900, MD08G1143000, MD17G1016000,
MD05G1252000

Cellular respiration > oxidative phosphorylation > cytochrome c (9):
MD15G1155200, MD15G1395600, MD03G1024200, MD08G1213100, MD02G1010200, MD11G1029300, MD00G1161600, MD17G1190700, MD14G1092300

Cellular respiration > oxidative phosphorylation > cytochrome c oxidase complex (34):
MD17G1187600, MD03G1294600, MD04G1152800, MD12G1171700, MD07G1041100, MD13G1274100, MD03G1227400, MD09G1221700, MD13G1232800, MD11G1246900, MD06G1228400, MD07G1148500, MD02G1130500, MD00G1061600, MD01G1027600, MD06G1106300, MD03G1227600, MD02G1271400, MD02G1272100, MD16G1261200, MD14G1189000, MD14G1237600, MD15G1304000, MD07G1040600, MD08G1145100,
MD09G1206900, MD02G1193900, MD15G1373600, MD01G1107500, MD17G1203700, MD04G1041800, MD00G1179300, MD08G1187700, MD15G1120800

Cellular respiration > oxidative phosphorylation > ATP synthase complex (26):
MD07G1178800, MD01G1130700, MD15G1203200, MD17G1019600, MD16G1033600, MD10G1285300, MD07G1092700, MD02G1312800, MD00G1142200, MD06G1202600, MD05G1306300, MD09G1195500, MD02G1222900, MD02G1073700, MD07G1010400, MD08G1044300, MD11G1152100, MD09G1019000, MD01G1124900, MD03G1130500, MD11G1143400, MD02G1208400, MD06G1043000, MD09G1158500, MD14G1211800,
MD03G1096900
